Cysteine and methionine metabolism - Vagococcus fluvialis
KEGG pathway vfv00270
Organism: Vagococcus fluvialis (Prokaryotes > Bacteria > Bacilli > Vagococcus)
The steps and any description are KEGG's general ones. This genome's genes are matched to them by orthology.
Class: Metabolism > Amino acid metabolism

Cysteine biosynthesis, serine => cysteine (module M00021, complete in this genome)
1. L-Serine <=> O-Acetyl-L-serine. L-Serine + Acetyl-CoA <=> O-Acetyl-L-serine + CoA (R00586, EC 2.3.1.30). Catalysed by serine O-acetyltransferase: cysE (K5K99_04530).
2. O-Acetyl-L-serine + Hydrogen sulfide => L-Cysteine. O-Acetyl-L-serine + Hydrogen sulfide <=> L-Cysteine + Acetate (R00897, EC 2.5.1.47). Catalysed by cysteine synthase: K5K99_05875, cysK (K5K99_07950).

Methionine biosynthesis, aspartate => homoserine => methionine (module M00017, partly present)
1. L-Aspartate => 4-Phospho-L-aspartate. ATP + L-Aspartate <=> ADP + 4-Phospho-L-aspartate (R00480, EC 2.7.2.4). Catalysed by aspartate kinase: K5K99_13670.
2. 4-Phospho-L-aspartate => L-Aspartate 4-semialdehyde. L-Aspartate 4-semialdehyde + Orthophosphate + NADP+ <=> 4-Phospho-L-aspartate + NADPH + H+ (R02291, EC 1.2.1.11). Catalysed by aspartate-semialdehyde dehydrogenase: K5K99_00420.
3. L-Aspartate 4-semialdehyde <=> L-Homoserine. L-Homoserine + NAD+ <=> L-Aspartate 4-semialdehyde + NADH + H+ (R01773, EC 1.1.1.3). Catalysed by homoserine dehydrogenase: K5K99_08465. Alternatively: L-Homoserine + NADP+ <=> L-Aspartate 4-semialdehyde + NADPH + H+ (R01775, EC 1.1.1.3). Catalysed by homoserine dehydrogenase: K5K99_08465.
4. L-Homoserine <=> O-Succinyl-L-homoserine. Succinyl-CoA + L-Homoserine <=> CoA + O-Succinyl-L-homoserine (R01777, EC 2.3.1.46). Catalysed by homoserine O-acetyltransferase/O-succinyltransferase: K5K99_00335.
5. O-Succinyl-L-homoserine => L-Cystathionine. Reaction R03260. No gene is listed for this step.
6. From the product of step 3: L-Homoserine => O-Phospho-L-homoserine. ATP + L-Homoserine <=> ADP + O-Phospho-L-homoserine (R01771, EC 2.7.1.39). Catalysed by homoserine kinase: thrB (K5K99_08470).
7. O-Phospho-L-homoserine => L-Cystathionine. Reaction R13363. No gene is listed for this step.
8. L-Cystathionine => L-Homocysteine. L-Cystathionine + H2O <=> L-Homocysteine + Ammonia + Pyruvate (R01286, EC 4.4.1.13). Catalysed by cysteine-S-conjugate beta-lyase: K5K99_00200, K5K99_05880; cysteine-S-conjugate beta-lyase: K5K99_07515, K5K99_12585.
9. L-Homocysteine => L-Methionine. Reaction R00946 or R04405. No gene is listed for this step.

Cysteine biosynthesis, methionine => cysteine (module M00609, partly present)
1. L-Methionine => S-Adenosyl-L-methionine. Orthophosphate + Diphosphate + S-Adenosyl-L-methionine <=> ATP + L-Methionine + H2O (R00177, EC 2.5.1.6). Catalysed by S-adenosylmethionine synthetase: metK (K5K99_02715).
2. S-Adenosyl-L-methionine <=> S-Adenosyl-L-homocysteine (R10404, EC 2.1.1.-). Catalysed by putative AdoMet-dependent methyltransferase: K5K99_05885.
3. S-Adenosyl-L-homocysteine => S-Ribosyl-L-homocysteine. S-Adenosyl-L-homocysteine + H2O <=> S-Ribosyl-L-homocysteine + Adenine (R00194, EC 3.2.2.9). Catalysed by adenosylhomocysteine nucleosidase: mtnN (K5K99_01510), K5K99_07585.
4. S-Ribosyl-L-homocysteine => L-Homocysteine. S-Ribosyl-L-homocysteine <=> (S)-4,5-Dihydroxypentane-2,3-dione + L-Homocysteine (R01291, EC 4.4.1.21). Catalysed by S-ribosylhomocysteine lyase: K5K99_05890.
5. L-Homocysteine => L-Cystathionine. Reaction R10305. No gene is listed for this step.
6. L-Cystathionine <=> L-Cysteine. Reaction R01001. No gene is listed for this step.

Further reactions
- 5'-Methylthioadenosine => 5-Methylthio-D-ribose. 5'-Methylthioadenosine + H2O <=> Adenine + 5-Methylthio-D-ribose (R01401, EC 3.2.2.9). Catalysed by adenosylhomocysteine nucleosidase: mtnN, K5K99_07585.
- 5-Methylthio-D-ribose => S-Methyl-5-thio-D-ribose 1-phosphate. ATP + 5-Methylthio-D-ribose <=> ADP + S-Methyl-5-thio-D-ribose 1-phosphate (R04143, EC 2.7.1.100). Catalysed by 5-methylthioribose kinase: mtnK (K5K99_02630).
- S-Methyl-5-thio-D-ribose 1-phosphate <=> S-Methyl-5-thio-D-ribulose 1-phosphate (R04420, EC 5.3.1.23). Catalysed by methylthioribose-1-phosphate isomerase: K5K99_02635.
- S-Adenosyl-L-methionine => S-Adenosyl-L-homocysteine. S-Adenosyl-L-methionine + DNA cytosine <=> S-Adenosyl-L-homocysteine + 5-Methylcytosine in DNA (R04858, EC 2.1.1.37). Catalysed by DNA (cytosine-5)-methyltransferase 1: K5K99_11595.
- L-Homoserine => O-Acetyl-L-homoserine. Acetyl-CoA + L-Homoserine <=> CoA + O-Acetyl-L-homoserine (R01776, EC 2.3.1.31). Catalysed by homoserine O-acetyltransferase/O-succinyltransferase: K5K99_00335.
- 2-Oxobutanoate <=> (S)-2-Aminobutanoate. (S)-2-Aminobutanoate + 2-Oxoglutarate <=> 2-Oxobutanoate + L-Glutamate (R10991, EC 2.6.1.42). Catalysed by branched-chain amino acid aminotransferase: K5K99_07150.
- L-Cysteine <=> Pyruvate. L-Cysteine + H2O <=> Hydrogen sulfide + Pyruvate + Ammonia (R00782, EC 4.4.1.13). Catalysed by cysteine-S-conjugate beta-lyase: K5K99_00200, K5K99_05880; cysteine-S-conjugate beta-lyase: K5K99_07515, K5K99_12585.
- Mercaptopyruvate => 3-Mercaptolactate. 3-Mercaptolactate + NAD+ <=> Mercaptopyruvate + NADH + H+ (R03104, EC 1.1.1.27). Catalysed by L-lactate dehydrogenase: K5K99_02420, K5K99_03130.
- L-Cystine => Thiocysteine. L-Cystine + H2O <=> Pyruvate + Ammonia + Thiocysteine (R02408, EC 4.4.1.13). Catalysed by cysteine-S-conjugate beta-lyase: K5K99_00200, K5K99_05880; cysteine-S-conjugate beta-lyase: K5K99_07515, K5K99_12585.
- L-Serine => Dehydroalanine. L-Serine <=> Dehydroalanine + H2O (R00590, EC 4.3.1.17). Catalysed by L-serine dehydratase: sdaAB (K5K99_14255), sdaAA (K5K99_14260).
- O-Phospho-L-serine <=> 3-Phosphonooxypyruvate. O-Phospho-L-serine + 2-Oxoglutarate <=> 3-Phosphonooxypyruvate + L-Glutamate (R04173, EC 2.6.1.52). Catalysed by phosphoserine aminotransferase: serC (K5K99_04500).
- 3-Phosphonooxypyruvate <=> 3-Phospho-D-glycerate. 3-Phospho-D-glycerate + NAD+ <=> 3-Phosphonooxypyruvate + NADH + H+ (R01513, EC 1.1.1.95). Catalysed by D-3-phosphoglycerate dehydrogenase / 2-oxoglutarate reductase: K5K99_04495.
- O-Phospho-L-serine => L-Cysteine. O-Phospho-L-serine + Hydrogen sulfide <=> L-Cysteine + Orthophosphate (R07274, EC 2.5.1.47). Catalysed by cysteine synthase: K5K99_05875, cysK.

Modules complete in this genome
- Cysteine biosynthesis, serine => cysteine (M00021)
